A KEGG organism pathway
Organism: Methanothrix thermoacetophila (Prokaryotes > Archaea > Methanobacteriota > Methanothrix)
Projected from a reference pathway through KEGG orthologs, so not all of it need apply to this organism.

[Reactions]
  Biotin => Biotinyl-5'-AMP. ATP + Biotin <=> Diphosphate + Biotinyl-5'-AMP (R01074, EC 6.3.4.15). Catalysed by BirA family transcriptional regulator, biotin operon repressor / biotin---[acetyl-CoA-carboxylase] ligase: Mthe_0793.
  Biotinyl-5'-AMP => Holo-[carboxylase]. Biotinyl-5'-AMP + Apo-[carboxylase] <=> AMP + Holo-[carboxylase] (R05145, EC 6.3.4.15). Catalysed by BirA family transcriptional regulator, biotin operon repressor / biotin---[acetyl-CoA-carboxylase] ligase: Mthe_0793.

This pathway is Biotin metabolism - Methanothrix thermoacetophila.
KEGG pathway mtp00780
Class: Metabolism > Metabolism of cofactors and vitamins
